Arginine and proline metabolism in Aggregatibacter actinomycetemcomitans 624
Subsystem of EMBL GEMs Aggregatibacter actinomycetemcomitans 624, a genome-scale metabolic model of Aggregatibacter actinomycetemcomitans 624. It holds 14 reactions and 14 genes.
The model file names no subsystems; reactions are grouped by the subsystem or pathway that their identifiers have in BiGG, VMH, KEGG or MetaCyc, so a group may be only a fragment of its pathway.

reaction | equation | compartment | EC | gene rule | PMID
ADMDC: Adenosylmethionine decarboxylase | S-Adenosyl-L-methionine + H+ -> S-Adenosylmethioninamine + CO2 | cytosol | 4.1.1.50 | - | -
SPMS: Spermidine synthase | S-Adenosylmethioninamine + Putrescine -> 5-Methylthioadenosine + H+ + Spermidine | cytosol | 2.5.1.16 | WP_005542996.1 | -
MTAN: Methylthioadenosine nucleosidase | 5-Methylthioadenosine + H2O -> 5-Methylthio-D-ribose + Adenine | cytosol | 3.2.2.9 | WP_005538322.1 | -
GSPMDS: Glutathionylspermidine synthetase | ATP + Reduced glutathione + Spermidine -> ADP + Glutathionylspermidine + H+ + Phosphate | cytosol | 6.3.1.8, 6.3.1.9 | WP_005538493.1 | -
GSPMDA: Glutathionylspermidine amidase | Glutathionylspermidine + H2O -> Reduced glutathione + Spermidine | cytosol | 3.5.1.-, 3.5.1.78 | WP_005538493.1 | -
AMPTASEPG: Aminopeptidase (pro-gly) | H2O + L-Prolinylglycine -> Glycine + L-Proline | cytosol | - | WP_005538277.1 or WP_005540679.1 or WP_005543419.1 or WP_005552844.1 | -
GLU5K: Glutamate 5-kinase | ATP + L-Glutamate -> ADP + L-Glutamate 5-phosphate | cytosol | 2.7.2.11 | WP_005551248.1 | -
G5SD: Glutamate-5-semialdehyde dehydrogenase | L-Glutamate 5-phosphate + H+ + Nicotinamide adenine dinucleotide phosphate - reduced -> L-Glutamate 5-semialdehyde + Nicotinamide adenine dinucleotide phosphate + Phosphate | cytosol | 1.2.1.41 | WP_005554128.1 | -
G5SADs: L-glutamate 5-semialdehyde dehydratase (spontaneous) | L-Glutamate 5-semialdehyde -> 1-Pyrroline-5-carboxylate + H+ + H2O | cytosol | - | none (spontaneous) | -
P5CR: Pyrroline-5-carboxylate reductase | 1-Pyrroline-5-carboxylate + 2 H+ + Nicotinamide adenine dinucleotide phosphate - reduced -> Nicotinamide adenine dinucleotide phosphate + L-Proline | cytosol | 1.5.1.2 | WP_005544020.1 | -
OCBT: Ornithine carbamoyltransferase | Carbamoyl phosphate + Ornithine <-> L-Citrulline + H+ + Phosphate | cytosol | 2.1.3.3 | WP_005539457.1 | -
ARGSS: Argininosuccinate synthase | L-Aspartate + ATP + L-Citrulline -> AMP + N(omega)-(L-Arginino)succinate + H+ + Diphosphate | cytosol | 6.3.4.5 | WP_005540817.1 or WP_005543042.1 | -
ARGSL: Argininosuccinate lyase | N(omega)-(L-Arginino)succinate <-> L-Arginine + Fumarate | cytosol | 4.3.2.1 | WP_005540817.1 or WP_005543042.1 | -
SSALx: Succinate-semialdehyde dehydrogenase (NAD) | H2O + Nicotinamide adenine dinucleotide + Succinic semialdehyde -> 2 H+ + Nicotinamide adenine dinucleotide - reduced + Succinate | cytosol | 1.2.1.24 | ltnD | -